Organism: Marinomonas fungiae. Proteins placed by automatic annotation (unreviewed entries).

Sub-pathway: IMP from 5-formamido-1-(5-phospho-D-ribosyl)imidazole-4-carboxamide
Step 1 of 1: IMP cyclohydrolase (EC 3.5.4.10); phosphoribosylaminoimidazolecarboxamide formyltransferase (EC 2.1.2.3). Genes: purH (Ga0061065_101310, A0A0K6IGK1)
  IMP + H2O = 5-formamido-1-(5-phospho-D-ribosyl)imidazole-4-carboxamide [RHEA:18445]
  (6R)-10-formyltetrahydrofolate + 5-amino-1-(5-phospho-beta-D-ribosyl)imidazole-4-carboxamide = 5-formamido-1-(5-phospho-D-ribosyl)imidazole-4-carboxamide + (6S)-5,6,7,8-tetrahydrofolate [RHEA:22192]

Sub-pathway: N(1)-(5-phospho-D-ribosyl)glycinamide from 5-phospho-alpha-D-ribose 1-diphosphate
Step 1 of 2: amidophosphoribosyltransferase (EC 2.4.2.14). Genes: purF (Ga0061065_103251, A0A0K6IJV4)
  5-phospho-beta-D-ribosylamine + L-glutamate + diphosphate = 5-phospho-alpha-D-ribose 1-diphosphate + L-glutamine + H2O [RHEA:14905]
Step 2 of 2: phosphoribosylamine--glycine ligase (EC 6.3.4.13). Genes: purD (Ga0061065_101311, A0A0K6IHC6)
  5-phospho-beta-D-ribosylamine + glycine + ATP = N(1)-(5-phospho-beta-D-ribosyl)glycinamide + ADP + phosphate + H(+) [RHEA:17453]

Sub-pathway: N(2)-formyl-N(1)-(5-phospho-D-ribosyl)glycinamide from N(1)-(5-phospho-D-ribosyl)glycinamide (10-formyl THF route)
Step 1 of 1: phosphoribosylglycinamide formyltransferase 1 (EC 2.1.2.2). Genes: purN (Ga0061065_101177, A0A0K6IGU8)
  N(1)-(5-phospho-beta-D-ribosyl)glycinamide + (6R)-10-formyltetrahydrofolate = N(2)-formyl-N(1)-(5-phospho-beta-D-ribosyl)glycinamide + (6S)-5,6,7,8-tetrahydrofolate + H(+) [RHEA:15053]

Sub-pathway: 5-amino-1-(5-phospho-D-ribosyl)imidazole from N(2)-formyl-N(1)-(5-phospho-D-ribosyl)glycinamide
Step 1 of 2: phosphoribosylformylglycinamidine synthase (EC 6.3.5.3). Genes: purL (Ga0061065_11679, A0A0K6IT73)
  N(2)-formyl-N(1)-(5-phospho-beta-D-ribosyl)glycinamide + L-glutamine + ATP + H2O = 2-formamido-N(1)-(5-O-phospho-beta-D-ribosyl)acetamidine + L-glutamate + ADP + phosphate + H(+) [RHEA:17129]
Step 2 of 2: phosphoribosylformylglycinamidine cyclo-ligase (EC 6.3.3.1). Genes: purM (Ga0061065_101176, A0A0K6IGZ1)
  2-formamido-N(1)-(5-O-phospho-beta-D-ribosyl)acetamidine + ATP = 5-amino-1-(5-phospho-beta-D-ribosyl)imidazole + ADP + phosphate + H(+) [RHEA:23032]

Sub-pathway: 5-amino-1-(5-phospho-D-ribosyl)imidazole-4-carboxylate from 5-amino-1-(5-phospho-D-ribosyl)imidazole (N5-CAIR route)
Step 1 of 2: 5-(carboxyamino)imidazole ribonucleotide synthase (EC 6.3.4.18). Genes: purK (Ga0061065_1106, A0A0K6IQ62)
  5-amino-1-(5-phospho-beta-D-ribosyl)imidazole + hydrogencarbonate + ATP = 5-carboxyamino-1-(5-phospho-D-ribosyl)imidazole + ADP + phosphate + 2 H(+) [RHEA:19317]
Step 2 of 2: 5-(carboxyamino)imidazole ribonucleotide mutase (EC 5.4.99.18). Genes: purE (Ga0061065_1107, A0A0K6IPM4)
  5-carboxyamino-1-(5-phospho-D-ribosyl)imidazole + H(+) = 5-amino-1-(5-phospho-D-ribosyl)imidazole-4-carboxylate [RHEA:13193]

Sub-pathway: 5-amino-1-(5-phospho-D-ribosyl)imidazole-4-carboxamide from 5-amino-1-(5-phospho-D-ribosyl)imidazole-4-carboxylate
Step 1 of 2: phosphoribosylaminoimidazolesuccinocarboxamide synthase (EC 6.3.2.6). Genes: purC (Ga0061065_10535, A0A0K6ILF5)
  5-amino-1-(5-phospho-D-ribosyl)imidazole-4-carboxylate + L-aspartate + ATP = (2S)-2-[5-amino-1-(5-phospho-beta-D-ribosyl)imidazole-4-carboxamido]succinate + ADP + phosphate + 2 H(+) [RHEA:22628]
Step 2 of 2: adenylosuccinate lyase (EC 4.3.2.2). Genes: Ga0061065_101418 (A0A0K6IHP0)
  (2S)-2-[5-amino-1-(5-phospho-beta-D-ribosyl)imidazole-4-carboxamido]succinate = 5-amino-1-(5-phospho-beta-D-ribosyl)imidazole-4-carboxamide + fumarate [RHEA:23920]
  N(6)-(1,2-dicarboxyethyl)-AMP = fumarate + AMP [RHEA:16853]

Sub-pathway: formate from 10-formyl-5,6,7,8-tetrahydrofolate
Step 1 of 1: formyltetrahydrofolate deformylase (EC 3.5.1.10). Genes: purU (Ga0061065_10130, A0A0K6IGB7), purU (Ga0061065_10916, A0A0K6IPK9)
  (6R)-10-formyltetrahydrofolate + H2O = (6S)-5,6,7,8-tetrahydrofolate + formate + H(+) [RHEA:19833]

Pathway: IMP biosynthesis via de novo pathway (purine metabolism) in Marinomonas fungiae.
